EMBL GEMs Nitrosococcus halophilus Nc 4: Lipopolysaccharide Biosynthesis / Recycling
Organism: Nitrosococcus halophilus Nc 4
43 reactions and 25 genes.
The model file names no subsystems; reactions are grouped by the subsystem or pathway that their identifiers have in BiGG, VMH, KEGG or MetaCyc, so a group may be only a fragment of its pathway.

1. 3-deoxy -D-manno-octulosonic -acid 8-phosphate synthase, EC 2.5.1.55
   D-Arabinose 5-phosphate + H2O + Phosphoenolpyruvate => 3-Deoxy-D-manno-octulosonate 8-phosphate + Phosphate  (cytosol)
   Genes: WP_013033614.1

2. 3-deoxy-manno-octulosonate-8-phosphatase, EC 3.1.3.45
   H2O + 3-Deoxy-D-manno-octulosonate 8-phosphate => 3-Deoxy-D-manno-2-octulosonate + Phosphate  (cytosol)
   Genes: WP_013031430.1

3. 3-deoxy-manno-octulosonate cytidylyltransferase, EC 2.7.7.38
   CTP + 3-Deoxy-D-manno-2-octulosonate => CMP-3-deoxy-D-manno-octulosonate + Diphosphate  (cytosol)
   Genes: WP_013034292.1

4. 3-deoxy-D-manno-octulosonic acid transferase, EC 2.4.99.12
   CMP-3-deoxy-D-manno-octulosonate + 2,3,2'3'-Tetrakis(beta-hydroxymyristoyl)-D-glucosaminyl-1,6-beta-D-glucosamine 1,4'-bisphosphate => CMP + H+ + KDO-lipid IV(A)  (cytosol)
   Genes: WP_013034377.1

5. 3-deoxy-D-manno-octulosonic acid transferase, EC 2.4.99.13
   CMP-3-deoxy-D-manno-octulosonate + KDO-lipid IV(A) => CMP + H+ + KDO(2)-lipid IV(A)  (cytosol)
   Genes: WP_013034377.1

6. 3-deoxy-D-manno-octulosonic acid transferase (glucosediaminyl)
   CMP-3-deoxy-D-manno-octulosonate + KDO-lipid IV(A) (glucosediaminyl) => CMP + H+ + KDO(2)-lipid IV(A) (glucosediaminyl)  (cytosol)

7. Endotoxin Synthesis (lauroyl transferase) (glucosediaminyl)
   Dodecanoyl-ACP (n-C12:0ACP) + KDO(2)-lipid IV(A) (glucosediaminyl) => Acyl carrier protein + KDO(2)-lipid IV(A) with laurate (glucosediaminyl)  (cytosol)

8. UDP-N-acetylglucosamine acyltransferase, EC 2.3.1.129
   (R)-3-Hydroxytetradecanoyl-[acyl-carrier protein] + UDP-N-acetyl-D-glucosamine <=> Acyl carrier protein + UDP-3-O-(3-hydroxytetradecanoyl)-N-acetylglucosamine  (cytosol)
   Genes: WP_013033411.1 or WP_041355462.1 or (WP_013033411.1 and WP_013034020.1)

9. UDP-2-N-acetylglucose-2,3-diamine acyltransferase
   (R)-3-Hydroxytetradecanoyl-[acyl-carrier protein] + UDP-2-N-acetylglucose-2,3-diamine <=> Acyl carrier protein + H+ + UDP-3-N-(3-hydroxytetradecanoyl)-2-N-acetylglucosediamine  (cytosol)
   Genes: WP_013033411.1 or WP_041355462.1

10. UDP-3-N-2-N-acetylglucosediamine deacetylase
   H2O + UDP-3-N-(3-hydroxytetradecanoyl)-2-N-acetylglucosediamine => Acetate + UDP-3-N-(3-hydroxytetradecanoyl)-glucose-2,3-diamine  (cytosol)

11. UDP-3-N-(3-hydroxymyristoyl)glucosediamine 2-N-acyltransferase
   (R)-3-Hydroxytetradecanoyl-[acyl-carrier protein] + UDP-3-N-(3-hydroxytetradecanoyl)-glucose-2,3-diamine => Acyl carrier protein + H+ + UDP-2,3-bis(3-hydroxytetradecanoyl)glucosediamine  (cytosol)
   Genes: WP_013034392.1

12. Lipid A disaccaride synthase (glucosediaminyl)
   2,3-Bis(3-hydroxytetradecanoyl)-beta-D-glucosediamine 1-phosphate + UDP-2,3-bis(3-hydroxytetradecanoyl)glucosediamine => H+ + UDP + Lipid A Disaccharide (glucosediaminyl)  (cytosol)
   Genes: WP_013032282.1

13. Tetraacyldisaccharide 4'kinase (glucosediaminyl)
   ATP + Lipid A Disaccharide (glucosediaminyl) => ADP + H+ + 2,3,2'3'-Tetrakis(beta-hydroxymyristoyl)-D-glucosaminyl-1,6-beta-D-glucosediaminyl 1,4'-bisphosphate  (cytosol)

14. 3-deoxy-D-manno-octulosonic acid transferase (glucosediaminyl)
   CMP-3-deoxy-D-manno-octulosonate + 2,3,2'3'-Tetrakis(beta-hydroxymyristoyl)-D-glucosaminyl-1,6-beta-D-glucosediaminyl 1,4'-bisphosphate => CMP + H+ + KDO-lipid IV(A) (glucosediaminyl)  (cytosol)

15. UDP-N-2,N-3-di-(3-hydroxyacyl)glucosediamine pyrophosphatase
   H2O + UDP-2,3-bis(3-hydroxytetradecanoyl)glucosediamine => 2 H+ + UMP + 2,3-Bis(3-hydroxytetradecanoyl)-beta-D-glucosediamine 1-phosphate  (cytosol)
   Genes: WP_013031807.1

16. UDP-3-O-acetylglucosamine deacetylase, EC 3.5.1.108
   H2O + UDP-3-O-(3-hydroxytetradecanoyl)-N-acetylglucosamine => Acetate + UDP-3-O-(3-hydroxytetradecanoyl)-D-glucosamine  (cytosol)
   Genes: WP_013031578.1

17. UDP-3-O-(3-hydroxymyristoyl)glucosamine acyltransferase, EC 2.3.1.191
   (R)-3-Hydroxytetradecanoyl-[acyl-carrier protein] + UDP-3-O-(3-hydroxytetradecanoyl)-D-glucosamine => Acyl carrier protein + H+ + UDP-2,3-bis(3-hydroxytetradecanoyl)glucosamine  (cytosol)
   Genes: WP_013034392.1

18. Lipid A disaccaride synthase, EC 2.4.1.182
   2,3-Bis(3-hydroxytetradecanoyl)-beta-D-glucosaminyl 1-phosphate + UDP-2,3-bis(3-hydroxytetradecanoyl)glucosamine => H+ + Lipid A Disaccharide + UDP  (cytosol)
   Genes: WP_013032282.1

19. Tetraacyldisaccharide 4'kinase, EC 2.7.1.130
   ATP + Lipid A Disaccharide => ADP + H+ + 2,3,2'3'-Tetrakis(beta-hydroxymyristoyl)-D-glucosaminyl-1,6-beta-D-glucosamine 1,4'-bisphosphate  (cytosol)
   Genes: WP_013031605.1

20. UDP-sugar hydrolase, EC 3.6.1.54
   H2O + UDP-2,3-bis(3-hydroxytetradecanoyl)glucosamine => 2 H+ + 2,3-Bis(3-hydroxytetradecanoyl)-beta-D-glucosaminyl 1-phosphate + UMP  (cytosol)
   Genes: WP_013031807.1 or WP_013032000.1

21. Endotoxin Synthesis (myristoyl transferase) (glucosediaminyl)
   Myristoyl-ACP (n-C14:0ACP) + KDO(2)-lipid IV(A) with laurate (glucosediaminyl) => Acyl carrier protein + KDO(2)-lipid (A) (glucosediaminyl)  (cytosol)

22. Heptosyltransferase I (LPS core synthesis) (glucosediaminyl)
   ADP-L-glycero-D-manno-heptose + KDO(2)-lipid (A) (glucosediaminyl) => ADP + H+ + Heptosyl-kdo2-lipidA (glucosediaminyl)  (cytosol)
   Genes: WP_013032370.1

23. Heptosyltransferase II (LPS core synthesis) (glucosediaminyl)
   ADP-L-glycero-D-manno-heptose + Heptosyl-kdo2-lipidA (glucosediaminyl) => ADP + H+ + Heptosyl-heptosyl-kdo2-lipidA (glucosediaminyl)  (cytosol)
   Genes: WP_013034268.1

24. Glucosyltransferase (LPS core synthesis) (glucosediamine) (glucosyl-(1->4Hep1)-heptosyl-(1->3)-heptosyl-(1->5)-kdo2-lipidA)
   UDPglucose + Heptosyl-heptosyl-kdo2-lipidA (glucosediaminyl) => H+ + UDP + Glucosyl-heptosyl-heptosyl-kdo2-lipidA (glucosediamine)  (cytosol)

25. Heptosyltransferase (LPS core synthesis) (glucosediamine) (heptosyl-(1->3Hep2)-glucosyl-(1->4Hep1)-heptosyl-(1->3)-heptosyl-(1->5)-kdo2-lipidA)
   ADP-L-glycero-D-manno-heptose + Glucosyl-heptosyl-heptosyl-kdo2-lipidA (glucosediamine) => ADP + H+ + Heptosyl-glucosyl-heptosyl-heptosyl-kdo2-lipidA (glucosediamine)  (cytosol)

26. Geobacter metallireucens modelified lipid A transport via ABC system (periplasm)
   ATP [cytosol] + H2O [cytosol] + Heptosyl-glucosyl-heptosyl-heptosyl-kdo2-lipidA (glucosediamine) [cytosol] => ADP [cytosol] + H+ [cytosol] + Phosphate [cytosol] + Heptosyl-glucosyl-heptosyl-heptosyl-kdo2-lipidA (glucosediamine) [periplasm]
   Genes: WP_013032804.1

27. 4-amino-4-deoxy-L-arabinotransferase (LPS lipid A modification, periplasmic face of membrane))
   Undecaprenyl phosphate-4-amino-4-deoxy-L-arabinose + Heptosyl-glucosyl-heptosyl-heptosyl-kdo2-lipidA (glucosediamine) => Undecaprenyl phosphate + 4-Amino-4-deoxy-L-arabinose modified core oligosaccharide lipid A (G. metallireducens, variant 2)  (periplasm)

28. G. metallireducens core lipid A transport via ABC system (periplasm to extracellular)
   ATP [cytosol] + H2O [cytosol] + 4-Amino-4-deoxy-L-arabinose modified core oligosaccharide lipid A (G. metallireducens, variant 2) [periplasm] => ADP [cytosol] + H+ [cytosol] + Phosphate [cytosol] + 4-Amino-4-deoxy-L-arabinose modified core oligosaccharide lipid A (G. metallireducens, variant 2) [extracellular space]

29. Undecaprenyl phosphate transport (cytoplasm to periplasm)
   Undecaprenyl phosphate [periplasm] => Undecaprenyl phosphate [cytosol]

30. Galactosyltransferase LPS O antigen biosynthesis
   Undecaprenyl phosphate + UDPgalactose => UMP + Undecaprenyl-diphosphate-galactose  (cytosol)

31. Rhamnosyl transferase LPS O antigen biosynthesis
   DTDP-L-rhamnose + Undecaprenyl-diphosphate-galactose => DTDP + H+ + Undecaprenyl-diphosphate-galactose-rhamnose  (cytosol)

32. Mannosyl transferase LPS O antigen biosynthesis
   GDP-D-mannose + Undecaprenyl-diphosphate-galactose-rhamnose => GDP + H+ + Undecaprenyl-diphosphate-galactose-rhamnose-mannose  (cytosol)

33. Abequosyl transferase LPS O antigen biosynthesis
   Undecaprenyl-diphosphate-galactose-rhamnose-mannose + CDP-abequose => CDP + H+ + Undecaprenyl diphosphate galactose-rhamnose-mannose-abequose  (cytosol)

34. Sedoheptulose 7-phosphate isomerase, EC 5.3.1.28
   Sedoheptulose 7-phosphate => D-Glycero-D-manno-heptose 7-phosphate  (cytosol)
   Genes: WP_013031554.1 or WP_013032363.1 or WP_013032400.1

35. D-glycero-D-manno-heptose 7-phosphate kinase
   ATP + D-Glycero-D-manno-heptose 7-phosphate => ADP + D-Glycero-D-manno-heptose 1,7-bisphosphate + H+  (cytosol)
   Genes: WP_013031513.1 or WP_013034375.1

36. D-glycero-D-manno-heptose 1,7-bisphosphate phosphatase
   D-Glycero-D-manno-heptose 1,7-bisphosphate + H2O => D-Glycero-D-manno-heptose 1-phosphate + Phosphate  (cytosol)

37. D-glycero-D-manno-hepose 1-phosphate adenyltransferase, EC 2.7.7.70
   ATP + D-Glycero-D-manno-heptose 1-phosphate + H+ => ADP-D-glycero-D-manno-heptose + Diphosphate  (cytosol)
   Genes: WP_013031513.1 or WP_013034375.1

38. ADP-D-glycero-D-manno-heptose epimerase, EC 5.1.3.20
   ADP-D-glycero-D-manno-heptose => ADP-L-glycero-D-manno-heptose  (cytosol)
   Genes: WP_013034376.1

39. UDP-N-acetylglucosamine 3-dehydrogenase, NAD-dependent
   NAD+ + UDP-N-acetyl-D-glucosamine <=> H+ + NADH + UDP-2-acetamido-2-deoxy-alpha-D-ribo-hexopyranos-3-ulose  (cytosol)
   Genes: WP_013032280.1

40. UDP-2-acetamido-2-deoxy-alpha-D-ribo-hexopyranos-3-ulose 3-aminotransferase
   L-Glutamate + UDP-2-acetamido-2-deoxy-alpha-D-ribo-hexopyranos-3-ulose <=> 2-Oxoglutarate + UDP-2-N-acetylglucose-2,3-diamine  (cytosol)
   Genes: WP_013032281.1

41. UDP-4''-ketopentose:UDP-4-amino-4-deoxy-L-arabinose aminotransferase, EC 2.6.1.87
   L-Glutamate + UDP-4-keto-pyranose <=> 2-Oxoglutarate + Uridine 5''-diphospho-{beta}-4-deoxy-4-amino-L-arabinose  (cytosol)
   Genes: WP_013031482.1

42. UDP-glucuronate C-4'' decarboxylase, EC 1.1.1.305
   NAD+ + UDP-D-glucuronate => CO2 + NADH + UDP-4-keto-pyranose  (cytosol)

43. Transport (cytoplasm to periplasm)
   Undecaprenyl phosphate-4-amino-4-deoxy-L-arabinose [cytosol] => Undecaprenyl phosphate-4-amino-4-deoxy-L-arabinose [periplasm]